A KEGG organism pathway
Organism: Truepera radiovictrix (Prokaryotes > Bacteria > Deinococcota > Truepera)
Projected from a reference pathway through KEGG orthologs, so not all of it need apply to this organism.

## Reaction sequence 1 (genes listed for only part of it)
(1) L-Aspartate => 4-Phospho-L-aspartate. ATP + L-Aspartate <=> ADP + 4-Phospho-L-aspartate (R00480, EC 2.7.2.4). Catalysed by aspartate kinase: Trad_0977.
(2) 4-Phospho-L-aspartate => L-Aspartate 4-semialdehyde. L-Aspartate 4-semialdehyde + Orthophosphate + NADP+ <=> 4-Phospho-L-aspartate + NADPH + H+ (R02291, EC 1.2.1.11). Catalysed by aspartate-semialdehyde dehydrogenase: Trad_0289.
(3) L-Aspartate 4-semialdehyde <=> L-Homoserine. L-Homoserine + NAD+ <=> L-Aspartate 4-semialdehyde + NADH + H+ (R01773, EC 1.1.1.3). Catalysed by homoserine dehydrogenase: Trad_2552. Alternatively: L-Homoserine + NADP+ <=> L-Aspartate 4-semialdehyde + NADPH + H+ (R01775, EC 1.1.1.3). Catalysed by homoserine dehydrogenase: Trad_2552.
(4) L-Homoserine <=> O-Succinyl-L-homoserine. Succinyl-CoA + L-Homoserine <=> CoA + O-Succinyl-L-homoserine (R01777, EC 2.3.1.46). Catalysed by homoserine O-acetyltransferase/O-succinyltransferase: Trad_2277.
(5) O-Succinyl-L-homoserine => L-Cystathionine. O-Succinyl-L-homoserine + L-Cysteine <=> L-Cystathionine + Succinate (R03260, EC 2.5.1.48). Catalysed by cystathionine gamma-synthase: Trad_0086.
(6) From the product of step 3: L-Homoserine => O-Phospho-L-homoserine. ATP + L-Homoserine <=> ADP + O-Phospho-L-homoserine (R01771, EC 2.7.1.39). Catalysed by homoserine kinase: Trad_2370.
(7) O-Phospho-L-homoserine => L-Cystathionine. Reaction R13363. No gene is listed for this step.
(8) L-Cystathionine => L-Homocysteine. L-Cystathionine + H2O <=> L-Homocysteine + Ammonia + Pyruvate (R01286, EC 4.4.1.13). Catalysed by cysteine-S-conjugate beta-lyase: Trad_1866.
(9) L-Homocysteine => L-Methionine. 5-Methyltetrahydrofolate + L-Homocysteine <=> Tetrahydrofolate + L-Methionine (R00946, EC 2.1.1.13). Catalysed by 5-methyltetrahydrofolate--homocysteine methyltransferase: Trad_2519.

## Reaction sequence 2
(1) L-Serine <=> O-Acetyl-L-serine. L-Serine + Acetyl-CoA <=> O-Acetyl-L-serine + CoA (R00586, EC 2.3.1.30). Catalysed by serine O-acetyltransferase: Trad_1868.
(2) O-Acetyl-L-serine + Hydrogen sulfide => L-Cysteine. O-Acetyl-L-serine + Hydrogen sulfide <=> L-Cysteine + Acetate (R00897, EC 2.5.1.47). Catalysed by cysteine synthase: Trad_2797.

## Reaction sequence 3 (genes listed for only part of it)
(1) L-Methionine => S-Adenosyl-L-methionine. Orthophosphate + Diphosphate + S-Adenosyl-L-methionine <=> ATP + L-Methionine + H2O (R00177, EC 2.5.1.6). Catalysed by S-adenosylmethionine synthetase: Trad_0336.
(2) S-Adenosyl-L-methionine => S-Adenosyl-L-homocysteine. Reaction R10404. No gene is listed for this step.
(3) S-Adenosyl-L-homocysteine => S-Ribosyl-L-homocysteine. S-Adenosyl-L-homocysteine + H2O <=> S-Ribosyl-L-homocysteine + Adenine (R00194, EC 3.2.2.9). Catalysed by adenosylhomocysteine nucleosidase: Trad_2198.
(4) S-Ribosyl-L-homocysteine => L-Homocysteine. S-Ribosyl-L-homocysteine <=> (S)-4,5-Dihydroxypentane-2,3-dione + L-Homocysteine (R01291, EC 4.4.1.21). Catalysed by S-ribosylhomocysteine lyase: Trad_1591.
(5) L-Homocysteine => L-Cystathionine. Reaction R10305. No gene is listed for this step.
(6) L-Cystathionine <=> L-Cysteine. Reaction R01001. No gene is listed for this step.

## Further reactions
S-Adenosyl-L-methionine => S-Adenosylmethioninamine. S-Adenosyl-L-methionine + H+ <=> S-Adenosylmethioninamine + CO2 (R00178, EC 4.1.1.50). Catalysed by S-adenosylmethionine decarboxylase: Trad_0404, Trad_1199.
S-Adenosylmethioninamine => 5'-Methylthioadenosine. S-Adenosylmethioninamine + Putrescine <=> 5'-Methylthioadenosine + Spermidine (R01920, EC 2.5.1.16). Catalysed by spermidine synthase: Trad_0403.
5'-Methylthioadenosine => 5-Methylthio-D-ribose. 5'-Methylthioadenosine + H2O <=> Adenine + 5-Methylthio-D-ribose (R01401, EC 3.2.2.9). Catalysed by adenosylhomocysteine nucleosidase: Trad_2198.
5'-Methylthioadenosine => S-Methyl-5-thio-D-ribose 1-phosphate. 5'-Methylthioadenosine + Orthophosphate <=> Adenine + S-Methyl-5-thio-D-ribose 1-phosphate (R01402, EC 2.4.2.28). Catalysed by purine-nucleoside/S-methyl-5'-thioadenosine phosphorylase / adenosine deaminase: Trad_2031.
L-Methionine => Methanethiol. L-Methionine + H2O <=> Methanethiol + Ammonia + 2-Oxobutanoate (R00654, EC 4.4.1.11). Catalysed by methionine-gamma-lyase: Trad_2517.
Methanethiol => L-Methionine. O-Acetyl-L-homoserine + Methanethiol <=> L-Methionine + Acetate (R00651, EC 2.5.1.49). Catalysed by O-acetylhomoserine (thiol)-lyase: Trad_2278, Trad_2279.
L-Homoserine => O-Acetyl-L-homoserine. Acetyl-CoA + L-Homoserine <=> CoA + O-Acetyl-L-homoserine (R01776, EC 2.3.1.31). Catalysed by homoserine O-acetyltransferase/O-succinyltransferase: Trad_2277.
O-Acetyl-L-homoserine => L-Homocysteine. O-Acetyl-L-homoserine + Hydrogen sulfide <=> L-Homocysteine + Acetate (R01287, EC 2.5.1.49). Catalysed by O-acetylhomoserine (thiol)-lyase: Trad_2278, Trad_2279.
O-Acetyl-L-homoserine => L-Homocysteine. O-Acetyl-L-homoserine + Thiosulfate + Thioredoxin + H+ <=> L-Homocysteine + Sulfite + Thioredoxin disulfide + Acetate (R02026). Catalysed by cystathionine gamma-synthase: Trad_0086; O-acetylhomoserine (thiol)-lyase: Trad_2278, Trad_2279.
O-Acetyl-L-homoserine => L-Cystathionine. O-Acetyl-L-homoserine + L-Cysteine <=> L-Cystathionine + Acetate (R03217, EC 2.5.1.48). Catalysed by cystathionine gamma-synthase: Trad_0086.
O-Succinyl-L-homoserine => 2-Oxobutanoate. O-Succinyl-L-homoserine + H2O <=> 2-Oxobutanoate + Succinate + Ammonia (R00999, EC 2.5.1.48). Catalysed by cystathionine gamma-synthase: Trad_0086.
2-Oxobutanoate <=> (S)-2-Aminobutanoate. (S)-2-Aminobutanoate + 2-Oxoglutarate <=> 2-Oxobutanoate + L-Glutamate (R10991, EC 2.6.1.42). Catalysed by branched-chain amino acid aminotransferase: Trad_0395, Trad_2576.
2-Oxobutanoate <=> (S)-2-Aminobutanoate. L-Alanine + 2-Oxobutanoate <=> Pyruvate + (S)-2-Aminobutanoate (R10992, EC 2.6.1.44). Catalysed by alanine-glyoxylate transaminase / (R)-3-amino-2-methylpropionate-pyruvate transaminase: Trad_1960.
O-Succinyl-L-homoserine => L-Homocysteine. O-Succinyl-L-homoserine + Hydrogen sulfide <=> L-Homocysteine + Succinate (R01288, EC 2.5.1.48). Catalysed by cystathionine gamma-synthase: Trad_0086.
L-Cysteine <=> Pyruvate. L-Cysteine + H2O <=> Hydrogen sulfide + Pyruvate + Ammonia (R00782, EC 4.4.1.13). Catalysed by cysteine-S-conjugate beta-lyase: Trad_1866.
3-Sulfino-L-alanine => 3-Sulfinylpyruvate. 3-Sulfino-L-alanine + 2-Oxoglutarate <=> 3-Sulfinylpyruvate + L-Glutamate (R02619, EC 2.6.1.1). Catalysed by aspartate aminotransferase: Trad_2971.
Mercaptopyruvate => Pyruvate. Mercaptopyruvate + Thioredoxin <=> Hydrogen sulfide + Pyruvate + Thioredoxin disulfide (R03105, EC 2.8.1.2). Catalysed by thiosulfate/3-mercaptopyruvate sulfurtransferase: Trad_1090, Trad_2170.
L-Cysteine <=> Mercaptopyruvate. L-Cysteine + 2-Oxoglutarate <=> Mercaptopyruvate + Glutamate (R00896, EC 2.6.1.1). Catalysed by aspartate aminotransferase: Trad_2971.
L-Cysteate <=> 3-Sulfopyruvate. L-Cysteate + 2-Oxoglutarate <=> 3-Sulfopyruvate + L-Glutamate (R02433, EC 2.6.1.1). Catalysed by aspartate aminotransferase: Trad_2971.
L-Cystine => Thiocysteine. L-Cystine + H2O <=> Pyruvate + Ammonia + Thiocysteine (R02408, EC 4.4.1.13). Catalysed by cysteine-S-conjugate beta-lyase: Trad_1866.
L-Serine => Dehydroalanine. L-Serine <=> Dehydroalanine + H2O (R00590, EC 4.3.1.17). Catalysed by L-serine dehydratase: Trad_2756, Trad_2757.
3-Phosphonooxypyruvate <=> 3-Phospho-D-glycerate. 3-Phospho-D-glycerate + NAD+ <=> 3-Phosphonooxypyruvate + NADH + H+ (R01513, EC 1.1.1.95). Catalysed by D-3-phosphoglycerate dehydrogenase / 2-oxoglutarate reductase: Trad_0302.
O-Phospho-L-serine => L-Cysteine. O-Phospho-L-serine + Hydrogen sulfide <=> L-Cysteine + Orthophosphate (R07274, EC 2.5.1.47). Catalysed by cysteine synthase: Trad_2797.
(2R)-3-Sulfolactate <=> 3-Sulfopyruvate. (2R)-3-Sulfolactate + NAD+ <=> 3-Sulfopyruvate + NADH + H+ (R07136, EC 1.1.1.37). Catalysed by malate dehydrogenase: Trad_2990.

## Compounds on the reference map, across all species
S-Adenosyl-L-methionine; S-Adenosyl-L-homocysteine; Pyruvate; L-Alanine; L-Aspartate; Glutathione; Sulfate; L-Serine; L-Methionine; Sulfite; L-Cysteine; 2-Oxobutanoate; L-Homocysteine; 5'-Methylthioadenosine; 3-Phospho-D-glycerate; L-Homoserine; Hydrogen sulfide; Methanethiol; L-Aspartate 4-semialdehyde; L-Cystine; L-Cysteate; 3-Sulfino-L-alanine; D-Cysteine; Mercaptopyruvate; O-Acetyl-L-serine; O-Phospho-L-serine; O-Acetyl-L-homoserine; O-Phospho-L-homoserine; O-Succinyl-L-homoserine; S-Adenosylmethioninamine; 4-Methylthio-2-oxobutanoic acid; 1-Aminocyclopropane-1-carboxylate; L-Homocystine; Thiocysteine; Dehydroalanine; L-Cystathionine; (S)-2-Aminobutanoate; L-Methionine S-oxide; 4-Phospho-L-aspartate; 5-Methylthio-D-ribose; N-Formylmethionine; 3-Phosphonooxypyruvate; S-Inosyl-L-homocysteine; S-Ribosyl-L-homocysteine; S-Methyl-5-thio-D-ribose 1-phosphate; S-Methyl-5-thio-D-ribulose 1-phosphate; Nicotianamine; Aminoacyl-L-methionine; S-Glutathionyl-L-cysteine; 3-Sulfinylpyruvate; 3-Sulfopyruvate; 3-Mercaptolactate; S-Sulfo-L-cysteine; Ethylene; 3-(Methylthio)propanoate; Sulfur dioxide; 1-Deoxy-D-xylulose 5-phosphate; HSO3-; (S)-3-Sulfolactate; (2R)-3-Sulfolactate; 1,2-Dihydroxy-5-(methylthio)pent-1-en-3-one; 2,3-Diketo-5-methylthiopentyl-1-phosphate; 2-Hydroxy-3-keto-5-methylthiopentenyl-1-phosphate; N-Acyl-L-homoserine lactone; 5'-S-Methyl-5'-thioinosine; gamma-L-Glutamyl-L-2-aminobutyrate; Ophthalmate; S-Methyl-1-thio-D-xylulose 5-phosphate

The pathway described above: Cysteine and methionine metabolism - Truepera radiovictrix
KEGG pathway tra00270
Class: Metabolism > Amino acid metabolism

Cysteine and methionine are sulfur-containing amino acids. Cysteine is synthesized from serine through different pathways in different organism groups. In bacteria and plants, cysteine is converted from serine (via acetylserine) by transfer of hydrogen sulfide. In animals, methionine-derived homocysteine is used as sulfur source and its condensation product with serine (cystathionine) is converted to cysteine. Cysteine is metabolized to pyruvate in multiple routes. Methionine is an essential amino acid, which animals cannot synthesize. In bacteria and plants, methionine is synthesized from aspartate. S-Adenosylmethionine (SAM), synthesized from methionine and ATP, is a methyl group donor in many important transfer reactions including DNA methylation for regulation of gene expression. SAM may also be used to regenerate methionine in the methionine salvage pathway.

## Modules complete in this genome
Cysteine biosynthesis, serine => cysteine (M00021)
Methionine biosynthesis, aspartate => homoserine => methionine (M00017)

## Related pathways
Glycolysis / Gluconeogenesis; Alanine, aspartate and glutamate metabolism; Glycine, serine and threonine metabolism; Valine, leucine and isoleucine biosynthesis; Taurine and hypotaurine metabolism; Glutathione metabolism; Pyruvate metabolism; Propanoate metabolism; Pantothenate and CoA biosynthesis; Terpenoid backbone biosynthesis; Sulfur metabolism
